# Protein modification > targeting peptide maturation > plastid > plastidic signal peptidase (PLSP/TPP)

Organism: Digitaria exilis
Source: MapMan bin assignment (PLAZA 5.0)

Genes assigned to this bin (8):
- Dexi1B01G0011040
- Dexi7B01G0024790
- Dexi1A01G0011640
- Dexi9A01G0007490
- Dexi2A01G0019350
- Dexi9B01G0007150
- Dexi2B01G0018140
- Dexi7A01G0024270

Identifier: 18.11.3.4
Parent bin: Protein modification > targeting peptide maturation > plastid
